D-tagatose 6-phosphate degradation in Liquorilactobacillus hordei DSM 19519

Class: Carbohydrate metabolism. Proteins placed by automatic annotation (unreviewed entries).

Sub-pathway: D-glyceraldehyde 3-phosphate and glycerone phosphate from D-tagatose 6-phosphate
Step 1 of 2: tagatose-6-phosphate kinase (EC 2.7.1.144). Genes: FC92_GL000345 (A0A0R1MFC0)
  D-tagatofuranose 6-phosphate + ATP = D-tagatofuranose 1,6-bisphosphate + ADP + H(+) [RHEA:12420]
